# Glycosphingolipid biosynthesis - lacto and neolacto series - Pollicipes pollicipes (gooseneck barnacle)
KEGG pathway ppoi00601
Organism: Pollicipes pollicipes (gooseneck barnacle) (Eukaryotes > Animals > other Arthropods > Crustaceans)
Genes are placed on KEGG's reference pathway by orthology. The organism may not use every step.
Class: Metabolism > Glycan biosynthesis and metabolism

## Reactions
  Lc3Cer => Lc4Cer. UDP-D-galactose + Lc3Cer <=> UDP + Lc4Cer (R06006, EC 2.4.1.86). Catalysed by beta-1,3-galactosyltransferase 1: 119097760, 119097764, 119111341.
  Lc4Cer => IV2Fuc-Lc4Cer. GDP-L-fucose + Lc4Cer <=> GDP + IV2Fuc-Lc4Cer (R06156, EC 2.4.1.69). Catalysed by galactoside 2-L-fucosyltransferase 1/2: 119090213, 119090214, 119090217, 119092029, 119096627, 119096629, 119097540, 119097541, 119101623, 119103070, 119104293, 119104529, 119104540, 119104706.
  (Gal)3 (Glc)1 (GlcNAc)1 (Cer)1 => Type IB glycolipid. GDP-L-fucose + G00038 <=> GDP + Type IB glycolipid (R06170, EC 2.4.1.69). Catalysed by galactoside 2-L-fucosyltransferase 1/2: 119090213, 119090214, 119090217, 119092029, 119096627, 119096629, 119097540, 119097541, 119101623, 119103070, 119104293, 119104529, 119104540, 119104706.
  nLc6Cer => VI2Fuc-nLc6. GDP-L-fucose + nLc6Cer <=> GDP + VI2Fuc-nLc6 (R06035, EC 2.4.1.69). Catalysed by galactoside 2-L-fucosyltransferase 1/2: 119090213, 119090214, 119090217, 119092029, 119096627, 119096629, 119097540, 119097541, 119101623, 119103070, 119104293, 119104529, 119104540, 119104706.
  IV3Gala-nLc4-Cer => Type II B antigen. GDP-L-fucose + IV3Gala-nLc4-Cer <=> GDP + Type II B antigen (R06027, EC 2.4.1.-). Catalysed by galactoside 2-L-fucosyltransferase 1/2: 119090213, 119090214, 119090217, 119092029, 119096627, 119096629, 119097540, 119097541, 119101623, 119103070, 119104293, 119104529, 119104540, 119104706.
  Paragloboside => IV2Fuc-nLc4Cer. GDP-L-fucose + Paragloboside <=> GDP + IV2Fuc-nLc4Cer (R06024, EC 2.4.1.69). Catalysed by galactoside 2-L-fucosyltransferase 1/2: 119090213, 119090214, 119090217, 119092029, 119096627, 119096629, 119097540, 119097541, 119101623, 119103070, 119104293, 119104529, 119104540, 119104706.
  Paragloboside => IV4Gala-nLc4-Cer. UDP-D-galactose + Paragloboside <=> UDP + IV4Gala-nLc4-Cer (R11375, EC 2.4.1.228). Catalysed by lactosylceramide 4-alpha-galactosyltransferase: 119095421, 119095483, 119095787, 119095788, 119095790, 119097841, 119097843.
  Gal-TypeIIA glycolipid => Type IIIH glycolipid. GDP-L-fucose + Gal-TypeIIA glycolipid <=> GDP + Type IIIH glycolipid (R06031, EC 2.4.1.69). Catalysed by galactoside 2-L-fucosyltransferase 1/2: 119090213, 119090214, 119090217, 119092029, 119096627, 119096629, 119097540, 119097541, 119101623, 119103070, 119104293, 119104529, 119104540, 119104706.
  (Gal)4 (GalNAc)1 (Glc)1 (GlcNAc)2 (LFuc)1 (Cer)1 => (Gal)4 (GalNAc)1 (Glc)1 (GlcNAc)2 (LFuc)2 (Cer)1. GDP-L-fucose + G00073 <=> GDP + G00074 (R06041, EC 2.4.1.69). Catalysed by galactoside 2-L-fucosyltransferase 1/2: 119090213, 119090214, 119090217, 119092029, 119096627, 119096629, 119097540, 119097541, 119101623, 119103070, 119104293, 119104529, 119104540, 119104706.
  GDP-L-fucose + iso-nLc8Cer <=> GDP + Monofucosyllactoisooctaosylceramide (R06085, EC 2.4.1.69). Catalysed by galactoside 2-L-fucosyltransferase 1/2: 119090213, 119090214, 119090217, 119092029, 119096627, 119096629, 119097540, 119097541, 119101623, 119103070, 119104293, 119104529, 119104540, 119104706.
  GDP-L-fucose + Monofucosyllactoisooctaosylceramide <=> GDP + G00079 (R06086, EC 2.4.1.69). Catalysed by galactoside 2-L-fucosyltransferase 1/2: 119090213, 119090214, 119090217, 119092029, 119096627, 119096629, 119097540, 119097541, 119101623, 119103070, 119104293, 119104529, 119104540, 119104706.
  GDP-L-fucose + iso-nLc8Cer <=> GDP + Monofucosyllactoisooctaosylceramide (R06089, EC 2.4.1.69). Catalysed by galactoside 2-L-fucosyltransferase 1/2: 119090213, 119090214, 119090217, 119092029, 119096627, 119096629, 119097540, 119097541, 119101623, 119103070, 119104293, 119104529, 119104540, 119104706.
  GDP-L-fucose + Monofucosyllactoisooctaosylceramide <=> GDP + G00079 (R06090, EC 2.4.1.69). Catalysed by galactoside 2-L-fucosyltransferase 1/2: 119090213, 119090214, 119090217, 119092029, 119096627, 119096629, 119097540, 119097541, 119101623, 119103070, 119104293, 119104529, 119104540, 119104706.
